Protein modification > phosphorylation > TKL protein kinase superfamily > MLK protein kinase families > protein kinase (MLK-I)
Brachypodium distachyon, MapMan bin assignment (PLAZA 5.0)

Identifier: 18.4.1.31.1
Parent bin: Protein modification > phosphorylation > TKL protein kinase superfamily > MLK protein kinase families

Genes assigned to this bin (2):
- LOC100827459 (uncharacterized LOC100827459)
- LOC100834316 (uncharacterized LOC100834316)
